A KEGG organism pathway
Organism: Antrostomus carolinensis (chuck-will's-widow) (Eukaryotes > Animals > Birds > other Neoaves)
The steps and any description are KEGG's general ones. This genome's genes are matched to them by orthology.
Only part of this genome's gene assignments is listed here.

[Reaction sequence 1]
Step 1: D-Fructose 6-phosphate => D-Glucosamine 6-phosphate. L-Glutamine + D-Fructose 6-phosphate <=> L-Glutamate + D-Glucosamine 6-phosphate (R00768, EC 2.6.1.16). Catalysed by glutamine---fructose-6-phosphate transaminase (isomerizing): GFPT1 (104518489), GFPT2 (104523167).
Step 2: D-Glucosamine 6-phosphate => N-Acetyl-D-glucosamine 6-phosphate. Acetyl-CoA + D-Glucosamine 6-phosphate <=> CoA + N-Acetyl-D-glucosamine 6-phosphate (R02058, EC 2.3.1.4). Catalysed by glucosamine-phosphate N-acetyltransferase: GNPNAT1 (104521402).
Step 3: N-Acetyl-D-glucosamine 6-phosphate <=> N-Acetyl-alpha-D-glucosamine 1-phosphate (R08193, EC 5.4.2.3). Catalysed by phosphoacetylglucosamine mutase: PGM3 (104526305), 104528270.
Step 4: N-Acetyl-alpha-D-glucosamine 1-phosphate => UDP-N-acetyl-alpha-D-glucosamine. UTP + N-Acetyl-alpha-D-glucosamine 1-phosphate <=> Diphosphate + UDP-N-acetyl-alpha-D-glucosamine (R00416, EC 2.7.7.23). Catalysed by UDP-N-acetylglucosamine/UDP-N-acetylgalactosamine diphosphorylase: UAP1L1 (104526915), UAP1 (104530081).

[Reaction sequence 2]
Step 1: alpha-D-Glucose => alpha-D-Glucose 6-phosphate. ATP + alpha-D-Glucose <=> ADP + alpha-D-Glucose 6-phosphate (R01786, EC 2.7.1.1). Catalysed by hexokinase: 104524158, HKDC1 (104528495), HK1 (104529267).
Step 2: alpha-D-Glucose 6-phosphate <=> D-Glucose 1-phosphate. D-Glucose 1-phosphate <=> alpha-D-Glucose 6-phosphate (R00959, EC 5.4.2.2). Catalysed by phosphoglucomutase: PGM1 (104523706); phosphoglucomutase / phosphopentomutase: PGM2 (104521024).
Step 3: D-Glucose 1-phosphate <=> UDP-glucose. UTP + D-Glucose 1-phosphate <=> Diphosphate + UDP-glucose (R00289, EC 2.7.7.9). Catalysed by UTP--glucose-1-phosphate uridylyltransferase: UGP2 (104532605).

[Reaction sequence 3]
Step 1: alpha-D-Galactose => alpha-D-Galactose 1-phosphate. ATP + alpha-D-Galactose <=> ADP + alpha-D-Galactose 1-phosphate (R01092, EC 2.7.1.6). Catalysed by galactokinase: GALK1 (104530099).
Step 2: alpha-D-Galactose 1-phosphate <=> UDP-alpha-D-galactose. UDP-glucose + alpha-D-Galactose 1-phosphate <=> D-Glucose 1-phosphate + UDP-alpha-D-galactose (R00955, EC 2.7.7.12). Catalysed by UDPglucose--hexose-1-phosphate uridylyltransferase: GALT (104528655).

[Reaction sequence 4 (genes listed for only part of it)]
Step 1: UDP-glucose => UDP-glucuronate. UDP-glucose + H2O + 2 NAD+ <=> UDP-glucuronate + 2 NADH + 2 H+ (R00286, EC 1.1.1.22). Catalysed by UDPglucose 6-dehydrogenase: UGDH (104525480).
Step 2: UDP-glucuronate => UDP-D-xylose. UDP-glucuronate <=> UDP-D-xylose + CO2 (R01384, EC 4.1.1.35). Catalysed by UDP-glucuronate decarboxylase: UXS1 (104518844).
Step 3: UDP-D-xylose <=> UDP-L-arabinose. Reaction R01473.

[Reaction sequence 5 (genes listed for only part of it)]
Step 1: D-Mannose => D-Mannose 6-phosphate. ATP + D-Mannose <=> ADP + D-Mannose 6-phosphate (R01326, EC 2.7.1.1). Catalysed by hexokinase: 104524158, HKDC1, HK1.
Step 2: D-Mannose 6-phosphate <=> D-Mannose 1-phosphate (R01818, EC 5.4.2.8). Catalysed by phosphomannomutase: PMM1 (104522768), PMM2 (104525980).
Step 3: D-Mannose 1-phosphate <=> GDP-mannose. Reaction R00885.

[Further reactions]
N-Acetyl-alpha-D-galactosamine 1-phosphate <=> UDP-N-acetyl-D-galactosamine. UTP + N-Acetyl-alpha-D-galactosamine 1-phosphate <=> Diphosphate + UDP-N-acetyl-D-galactosamine (R10183, EC 2.7.7.83). Catalysed by UDP-N-acetylglucosamine/UDP-N-acetylgalactosamine diphosphorylase: UAP1L1, UAP1.
D-Fructose 6-phosphate <=> D-Mannose 6-phosphate. D-Mannose 6-phosphate <=> D-Fructose 6-phosphate (R00772, EC 5.3.1.8). Catalysed by mannose-6-phosphate isomerase: MPI (104528406).
UDP-glucose <=> UDP-alpha-D-galactose (R00291, EC 5.1.3.2). Catalysed by UDP-glucose 4-epimerase: GALE (104529781).
L-Fucose 1-phosphate <=> GDP-L-fucose. GTP + L-Fucose 1-phosphate <=> Diphosphate + GDP-L-fucose (R01951, EC 2.7.7.30). Catalysed by fucose-1-phosphate guanylyltransferase: FPGT (104525836).
D-Glucosamine 6-phosphate => D-Fructose 6-phosphate. D-Glucosamine 6-phosphate + H2O <=> D-Fructose 6-phosphate + Ammonia (R00765, EC 3.5.99.6). Catalysed by glucosamine-6-phosphate deaminase: GNPDA2 (104519340), 104527218.
Chitin => N-Acetyl-D-glucosamine. Chitin + H2O <=> N-Acetyl-D-glucosamine + Chitin (R01206, EC 3.2.1.14). Catalysed by chitinase: CHIA (104529232).
N-Acetyl-D-mannosamine => N-Acetyl-D-mannosamine 6-phosphate. ATP + N-Acetyl-D-mannosamine <=> ADP + N-Acetyl-D-mannosamine 6-phosphate (R02705, EC 2.7.1.60). Catalysed by bifunctional UDP-N-acetylglucosamine 2-epimerase / N-acetylmannosamine kinase: GNE (104525696).
N-Acetyl-D-glucosamine 6-phosphate => D-Glucosamine 6-phosphate. N-Acetyl-D-glucosamine 6-phosphate + H2O <=> D-Glucosamine 6-phosphate + Acetate (R02059, EC 3.5.1.25). Catalysed by N-acetylglucosamine-6-phosphate deacetylase: AMDHD2 (104524888).
D-Glucosamine => D-Glucosamine 6-phosphate. ATP + D-Glucosamine <=> ADP + D-Glucosamine 6-phosphate (R01961, EC 2.7.1.1). Catalysed by hexokinase: 104524158, HKDC1, HK1.
Chitin => Chitobiose. Chitin + H2O <=> Chitobiose + Chitin (R02334, EC 3.2.1.14). Catalysed by chitinase: CHIA.
Chitobiose => N-Acetyl-D-glucosamine. Chitobiose + H2O <=> 2 N-Acetyl-D-glucosamine (R00022, EC 3.2.1.52). Catalysed by hexosaminidase: 104520696, HEXB (104526474).
alpha-D-Glucose 6-phosphate <=> beta-D-Fructose 6-phosphate (R02740, EC 5.3.1.9). Catalysed by glucose-6-phosphate isomerase: GPI (104520698).
alpha-D-Glucose 6-phosphate <=> D-Fructose 6-phosphate (R13199, EC 5.3.1.9). Catalysed by glucose-6-phosphate isomerase: GPI.
D-Fructose => D-Fructose 6-phosphate. ATP + D-Fructose <=> ADP + D-Fructose 6-phosphate (R00760, EC 2.7.1.1). Catalysed by hexokinase: 104524158, HKDC1, HK1.
N-Acetyl-D-galactosamine => N-Acetyl-alpha-D-galactosamine 1-phosphate. N-Acetyl-D-galactosamine + ATP <=> N-Acetyl-alpha-D-galactosamine 1-phosphate + ADP (R08967, EC 2.7.1.157). Catalysed by N-acetylgalactosamine kinase: GALK2 (104518469).

The pathway described above: Amino sugar and nucleotide sugar metabolism - Antrostomus carolinensis (chuck-will's-widow)
KEGG pathway acar00520
Class: Metabolism > Glycan biosynthesis and metabolism

[Modules complete in this genome]
UDP-Glc biosynthesis, Glc => UDP-Glc (M00549)
UDP-Gal biosynthesis, Gal => UDP-Gal (M00554)
UDP-GlcNAc biosynthesis, eukaryotes, Fru-6P => UDP-GlcNAc (M00892)
